3-deoxy-D-manno-octulosonate biosynthesis in Inmirania thermothiophila

Class: Carbohydrate biosynthesis. Proteins placed by automatic annotation (unreviewed entries).

Sub-pathway: 3-deoxy-D-manno-octulosonate from D-ribulose 5-phosphate
Step 2 of 3: 3-deoxy-8-phosphooctulonate synthase (EC 2.5.1.55). Genes: kdsA (EDC57_1430, A0A3N1Y060)
  D-arabinose 5-phosphate + phosphoenolpyruvate + H2O = 3-deoxy-alpha-D-manno-2-octulosonate-8-phosphate + phosphate [RHEA:14053]
